A KEGG organism pathway
Organism: Leucobacter aridicollis (Prokaryotes > Bacteria > Actinomycetota > Leucobacter)
Derived from the reference map by orthology, which does not show that the pathway is active here.

Genes
  KI794_07625: 3'-5' exonuclease [K02342; EC 2.7.7.7]
  dnaE (KI794_06890): DNA polymerase III subunit alpha [K02337; EC 2.7.7.7]
  KI794_15325: DNA polymerase III subunit delta' [K02341; EC 2.7.7.7]
  holA (KI794_08675): DNA polymerase III subunit delta [K02340; EC 2.7.7.7]
  dnaN (KI794_00010): DNA polymerase III subunit beta [K02338; EC 2.7.7.7]
  dnaB (KI794_16110): replicative DNA helicase [K02314; EC 5.6.2.3]
  dnaG (KI794_07925): DNA primase [K02316; EC 2.7.7.101]
  ssb (KI794_16125): single-stranded DNA-binding protein [K03111]
  KI794_09740: ribonuclease HI [K03469; EC 3.1.26.4]
  KI794_09375: ribonuclease HII [K03470; EC 3.1.26.4]
  polA (KI794_07115): DNA polymerase I [K02335; EC 2.7.7.7]
  ligA (KI794_09670): NAD-dependent DNA ligase LigA [K01972; EC 6.5.1.2]

Name of this pathway: DNA replication - Leucobacter aridicollis
KEGG pathway lari03030
Class: Genetic Information Processing > Replication and repair
